1,6-anhydro-N-acetylmuramate degradation in Virgibacillus salinus

Class: Amino-sugar metabolism. Proteins placed by automatic annotation (unreviewed entries).

Member: anhydro-N-acetylmuramic acid kinase (EC 2.7.1.170). Genes: anmK (SAMN05216231_1078, A0A1H0Z896)
  1,6-anhydro-N-acetyl-beta-muramate + ATP + H2O = N-acetyl-D-muramate 6-phosphate + ADP + H(+) [RHEA:24952]
